Protein lipoylation via endogenous pathway in Renibacterium salmoninarum ATCC 33209

Class: Protein modification. Proteins placed by automatic annotation (unreviewed entries).

Sub-pathway: protein N(6)-(lipoyl)lysine from octanoyl-[acyl-carrier-protein]
Step 2 of 2: lipoyl synthase (EC 2.8.1.8). Genes: lipA (RSal33209_2443, A9WS40)
  [[Fe-S] cluster scaffold protein carrying a second [4Fe-4S](2+) cluster] + N(6)-octanoyl-L-lysyl-[protein] + 2 oxidized [2Fe-2S]-[ferredoxin] + 2 S-adenosyl-L-methionine + 4 H(+) = [[Fe-S] cluster scaffold protein] + N(6)-[(R)-dihydrolipoyl]-L-lysyl-[protein] + 4 Fe(3+) + 2 hydrogen sulfide + 2 5'-deoxyadenosine + 2 L-methionine + 2 reduced [2Fe-2S]-[ferredoxin] [RHEA:16585]
